NAD biosynthesis from 2-amino-3-carboxymuconate semialdehyde in Undaria pinnatifida
Subsystem of 16bestgem Undaria pinnatifida, a genome-scale metabolic model of Undaria pinnatifida. It holds 4 reactions and 8 genes.

1. rxn02989
   2-amino-3-carboxymuconate-6-semialdehyde → quinolinate + H2O + H+  (cytosol)

2. Nicotinate-nucleotide:pyrophosphate phosphoribosyltransferase
   5-phospho-α-D-ribose 1-diphosphate + quinolinate + 2 H+ → β-nicotinate D-ribonucleotide + diphosphate + CO2  (cytosol)
   Genes: (UNPIN0038CG0320) or (UNPIN0761CG0120 and UNPIN1887CG0010 and UNPIN0761CG0110)

3. ATP:nicotinamide-nucleotide adenylyltransferase
   β-nicotinate D-ribonucleotide + ATP + H+ → nicotinate adenine dinucleotide + diphosphate  (cytosol)
   Genes: (UNPIN0639CG0120) or (UNPIN0175CG0090) or (UNPIN0912CG0020)

4. Deamido-NAD+:L-glutamine amido-ligase (AMP-forming)
   ATP + nicotinate adenine dinucleotide + L-glutamine + H2O → NAD+ + H+ + L-glutamate + AMP + diphosphate  (cytosol)
   Genes: UNPIN0002CG0460

Genes: UNPIN0002CG0460, UNPIN0639CG0120, UNPIN0175CG0090, UNPIN0912CG0020, UNPIN0038CG0320, UNPIN0761CG0120, UNPIN1887CG0010, UNPIN0761CG0110